MapMan bin: Cell cycle organisation > DNA replication > elongation > DNA polymerase epsilon complex
Species: Aquilegia oxysepala
Database: MapMan bin assignment (PLAZA 5.0)
Identifier: 13.2.3.3
Parent bin: Cell cycle organisation > DNA replication > elongation
Child terms with annotated genes: Cell cycle organisation > DNA replication > elongation > DNA polymerase epsilon complex > catalytic component POL2/POLE1 (1); Cell cycle organisation > DNA replication > elongation > DNA polymerase epsilon complex > non-catalytic component Dpb2 (1); Cell cycle organisation > DNA replication > elongation > DNA polymerase epsilon complex > non-catalytic component Dpb4 (1)

Cell cycle organisation > DNA replication > elongation > DNA polymerase epsilon complex > catalytic component POL2/POLE1 (1):
Aqoxy2G01337

Cell cycle organisation > DNA replication > elongation > DNA polymerase epsilon complex > non-catalytic component Dpb2 (1):
Aqoxy2G03817

Cell cycle organisation > DNA replication > elongation > DNA polymerase epsilon complex > non-catalytic component Dpb4 (1):
Aqoxy4G02766
